# RNA biosynthesis > transcriptional regulation > transcription factor (C2H2-ZF)

Organism: Arabidopsis thaliana
Source: MapMan bin assignment (MapMan store resource 532)

Genes assigned to this bin (96):
- AT3G46070 (C2H2-type zinc finger family protein)
- AT2G47090 (zinc ion binding/nucleic acid binding protein)
- SGR5 (C2H2-like zinc finger protein)
- DAZ1 (C2H2-like zinc finger protein)
- ZFP8 (zinc finger protein 8)
- RBE (C2H2 and C2HC zinc fingers superfamily protein)
- IDD14 (indeterminate(ID)-domain 14)
- AT5G60470 (C2H2 and C2HC zinc fingers superfamily protein)
- ZFP4 (zinc finger protein 4)
- GIS (C2H2 and C2HC zinc fingers superfamily protein)
- AT5G15480 (C2H2-type zinc finger family protein)
- AT1G02040 (C2H2-type zinc finger family protein)
- AT5G43540 (C2H2 and C2HC zinc fingers superfamily protein)
- AT1G02030 (C2H2-like zinc finger protein)
- RHL41 (C2H2-type zinc finger family protein)
- IDD16 (indeterminate(ID)-domain 16)
- ZFP6 (zinc finger protein 6)
- WIP3
- URO (C2H2 and C2HC zinc fingers superfamily protein)
- ZFP2 (zinc finger protein 2)
- LATE (C2H2-like zinc finger protein)
- NUC (C2H2-like zinc finger protein)
- DAZ2 (C2H2-like zinc finger protein)
- ZFP11 (zinc finger protein 11)
- AT5G52010 (C2H2-like zinc finger protein)
- AT1G14580 (C2H2-like zinc finger protein)
- ZAT6 (6)
- AT1G49900 (C2H2 type zinc finger transcription factor family)
- AT4G17810 (C2H2 and C2HC zinc fingers superfamily protein)
- AT3G02790 (zinc finger (C2H2 type) family protein)
- AT5G63280 (C2H2-like zinc finger protein)
- ZF1 (zinc-finger protein 1)
- AT5G10970 (C2H2 and C2HC zinc fingers superfamily protein)
- IDD2 (indeterminate(ID)-domain 2)
- TT1 (C2H2 and C2HC zinc fingers superfamily protein)
- ZF3 (zinc-finger protein 3)
- AT3G53600 (C2H2-type zinc finger family protein)
- DOT5 (C2H2-like zinc finger protein)
- AT4G22560 (sulfated surface-like glycoprotein)
- AT5G40710 (zinc finger (C2H2 type) family protein)
- ZFP10 (zinc-finger protein 10)
- AT5G27880 (C2H2 and C2HC zinc fingers superfamily protein)
- AT2G28200 (C2H2-type zinc finger family protein)
- AT4G12240 (zinc finger (C2H2 type) family protein)
- AT2G29660 (zinc finger (C2H2 type) family protein)
- AT4G27240 (zinc finger (C2H2 type) family protein)
- ZFP3 (zinc finger protein 3)
- AT5G16470 (zinc finger (C2H2 type) family protein)
- WIP4 (WIP domain protein 4)
- TAC1 (telomerase activator1)
- IDD5 (indeterminate(ID)-domain 5)
- IDD11 (indeterminate(ID)-domain 11)
- GIS2 (C2H2 and C2HC zinc fingers superfamily protein)
- AT1G75710 (C2H2-like zinc finger protein)
- AT3G10470 (C2H2-type zinc finger family protein)
- AT3G46080 (C2H2-type zinc finger family protein)
- JKD (C2H2-like zinc finger protein)
- ZAT11 (C2H2 and C2HC zinc fingers superfamily protein)
- AT5G04390 (C2H2-type zinc finger family protein)
- STZ (salt tolerance zinc finger)
- AT5G61470 (C2H2-like zinc finger protein)
- WIP5 (WIP domain protein 5)
- AT5G01860 (C2H2 and C2HC zinc fingers superfamily protein)
- ZFP5 (zinc finger protein 5)
- IDD1 (C2H2-like zinc finger protein)
- AT1G62520 (sulfated surface-like glycoprotein)
- AT4G25610 (C2H2-like zinc finger protein)
- IDD12 (indeterminate(ID)-domain 12)
- AT4G12450 (zinc finger (C2H2 type) family protein)
- STOP1 (C2H2 and C2HC zinc fingers superfamily protein)
- AT3G49930 (C2H2 and C2HC zinc fingers superfamily protein)
- AT3G60580 (C2H2-like zinc finger protein)
- AT5G54630 (zinc finger protein-like protein)
- NTT (C2H2-type zinc finger family protein)
- AT2G28710 (C2H2-type zinc finger family protein)
- IDD4 (indeterminate(ID)-domain 4)
- SUP (C2H2 and C2HC zinc fingers superfamily protein)
- ZF2 (zinc-finger protein 2)
- AT1G68360 (C2H2 and C2HC zinc fingers superfamily protein)
- AT2G45120 (C2H2-like zinc finger protein)
- AT5G03510 (C2H2-type zinc finger family protein)
- ZFP7 (zinc finger protein 7)
- IDD7 (indeterminate(ID)-domain 7)
- ZFP1 (zinc-finger protein 1)
- AT1G11490 (zinc finger (C2H2 type) family protein)
- AT1G26610 (C2H2-like zinc finger protein)
- SUF4 (zinc finger (C2H2 type) family protein)
- KNU (C2H2 and C2HC zinc fingers superfamily protein)
- AT5G22890 (C2H2 and C2HC zinc fingers superfamily protein)
- AT3G45260 (C2H2-like zinc finger protein)
- MGP (C2H2 and C2HC zinc fingers superfamily protein)
- ZAT7 (C2H2 and C2HC zinc fingers superfamily protein)
- AT5G05120 (C2H2 and C2HC zinc fingers superfamily protein)
- AT5G56200 (C2H2 type zinc finger transcription factor family)
- AT3G62240 (RING/U-box superfamily protein)
- AT1G26590 (C2H2-like zinc finger protein)

Identifier: 15.5.15
Parent bin: RNA biosynthesis > transcriptional regulation
